A KEGG organism pathway
Organism: Staphylococcus gallinarum (Prokaryotes > Bacteria > Bacilli > Staphylococcus)
Genes are placed on KEGG's reference pathway by orthology. The organism may not use every step.
Only part of this genome's gene assignments is listed here.

## Reactions
UDP-N-acetyl-alpha-D-glucosamine => UDP-N-acetyl-3-(1-carboxyvinyl)-D-glucosamine. Phosphoenolpyruvate + UDP-N-acetyl-alpha-D-glucosamine <=> UDP-N-acetyl-3-(1-carboxyvinyl)-D-glucosamine + Orthophosphate (R00660, EC 2.5.1.7). Catalysed by UDP-N-acetylglucosamine 1-carboxyvinyltransferase: murA (K3U27_12990), K3U27_13110.
UDP-N-acetyl-3-(1-carboxyvinyl)-D-glucosamine => UDP-N-acetylmuramate. UDP-N-acetylmuramate + NAD+ <=> UDP-N-acetyl-3-(1-carboxyvinyl)-D-glucosamine + NADH + H+ (R03191, EC 1.3.1.98). Catalysed by UDP-N-acetylmuramate dehydrogenase: K3U27_01395.
UDP-N-acetylmuramate => UDP-N-acetylmuramoyl-L-alanine. ATP + UDP-N-acetylmuramate + L-Alanine <=> ADP + Orthophosphate + UDP-N-acetylmuramoyl-L-alanine (R03193, EC 6.3.2.8). Catalysed by UDP-N-acetylmuramate--alanine ligase: murC (K3U27_06230).
UDP-N-acetylmuramoyl-L-alanine => UDP-N-acetylmuramoyl-L-alanyl-D-glutamate. ATP + UDP-N-acetylmuramoyl-L-alanine + D-Glutamate <=> ADP + Orthophosphate + UDP-N-acetylmuramoyl-L-alanyl-D-glutamate (R02783, EC 6.3.2.9). Catalysed by UDP-N-acetylmuramoylalanine--D-glutamate ligase: murD (K3U27_03415).
UDP-N-acetylmuramoyl-L-alanyl-gamma-D-glutamyl-L-lysine + D-Alanyl-D-alanine => UDPMurNAc(oyl-L-Ala-D-gamma-Glu-L-Lys-D-Ala-D-Ala). ATP + UDP-N-acetylmuramoyl-L-alanyl-gamma-D-glutamyl-L-lysine + D-Alanyl-D-alanine <=> ADP + Orthophosphate + UDPMurNAc(oyl-L-Ala-D-gamma-Glu-L-Lys-D-Ala-D-Ala) (R04573, EC 6.3.2.10). Catalysed by UDP-N-acetylmuramoyl-tripeptide--D-alanyl-D-alanine ligase: K3U27_12905.
UDPMurNAc(oyl-L-Ala-D-gamma-Glu-L-Lys-D-Ala-D-Ala) + di-trans,poly-cis-Undecaprenyl phosphate => MurAc(oyl-L-Ala-D-gamma-Glu-L-Lys-D-Ala-D-Ala)-diphospho-undecaprenol. UDPMurNAc(oyl-L-Ala-D-gamma-Glu-L-Lys-D-Ala-D-Ala) + di-trans,poly-cis-Undecaprenyl phosphate <=> UMP + MurAc(oyl-L-Ala-D-gamma-Glu-L-Lys-D-Ala-D-Ala)-diphospho-undecaprenol (R05629, EC 2.7.8.13). Catalysed by phospho-N-acetylmuramoyl-pentapeptide-transferase: mraY (K3U27_03410).
Undecaprenyl-diphospho-N-acetylmuramoyl-(N-acetylglucosamine)-L-alanyl-D-isoglutaminyl-L-lysyl-D-alanyl-D-alanine => Undecaprenyl-diphospho-N-acetylmuramoyl-(N-acetylglucosamine)-L-alanyl-D-isoglutaminyl-L-lysyl-(glycyl)-D-alanyl-D-alanine. Glycyl-tRNA(Gly) + Undecaprenyl-diphospho-N-acetylmuramoyl-(N-acetylglucosamine)-L-alanyl-D-isoglutaminyl-L-lysyl-D-alanyl-D-alanine <=> tRNA(Gly) + Undecaprenyl-diphospho-N-acetylmuramoyl-(N-acetylglucosamine)-L-alanyl-D-isoglutaminyl-L-lysyl-(glycyl)-D-alanyl-D-alanine (R08776, EC 2.3.2.16). Catalysed by peptidoglycan pentaglycine glycine transferase (the first glycine): K3U27_09530.
UDP-N-acetylmuramoyl-L-alanyl-gamma-D-glutamyl-meso-2,6-diaminopimelate + D-Alanyl-D-alanine => UDP-N-acetylmuramoyl-L-alanyl-D-glutamyl-6-carboxy-L-lysyl-D-alanyl-D-alanine. ATP + UDP-N-acetylmuramoyl-L-alanyl-gamma-D-glutamyl-meso-2,6-diaminopimelate + D-Alanyl-D-alanine <=> ADP + Orthophosphate + UDP-N-acetylmuramoyl-L-alanyl-D-glutamyl-6-carboxy-L-lysyl-D-alanyl-D-alanine (R04617, EC 6.3.2.10). Catalysed by UDP-N-acetylmuramoyl-tripeptide--D-alanyl-D-alanine ligase: K3U27_12905.
UDP-N-acetylmuramoyl-L-alanyl-D-glutamyl-6-carboxy-L-lysyl-D-alanyl-D-alanine + di-trans,poly-cis-Undecaprenyl phosphate => Undecaprenyl-diphospho-N-acetylmuramoyl-L-alanyl-D-glutamyl-meso-2,6-diaminopimeloyl-D-alanyl-D-alanine. UDP-N-acetylmuramoyl-L-alanyl-D-glutamyl-6-carboxy-L-lysyl-D-alanyl-D-alanine + di-trans,poly-cis-Undecaprenyl phosphate <=> UMP + Undecaprenyl-diphospho-N-acetylmuramoyl-L-alanyl-D-glutamyl-meso-2,6-diaminopimeloyl-D-alanyl-D-alanine (R05630, EC 2.7.8.13). Catalysed by phospho-N-acetylmuramoyl-pentapeptide-transferase: mraY.
UDP-N-acetyl-3-(1-carboxyvinyl)-D-glucosamine => UDP-N-acetylmuramate. UDP-N-acetylmuramate + NADP+ <=> UDP-N-acetyl-3-(1-carboxyvinyl)-D-glucosamine + NADPH + H+ (R03192, EC 1.3.1.98). Catalysed by UDP-N-acetylmuramate dehydrogenase: K3U27_01395.
trans,trans-Farnesyl diphosphate => di-trans,poly-cis-Undecaprenyl diphosphate. trans,trans-Farnesyl diphosphate + 8 Isopentenyl diphosphate <=> di-trans,poly-cis-Undecaprenyl diphosphate + 8 Diphosphate (R06447, EC 2.5.1.31). Catalysed by undecaprenyl diphosphate synthase: K3U27_03825.

## Other genes on the map
K3U27_03155: FtsW/RodA/SpoVE family cell cycle protein [K03588; EC 2.4.99.28]
sgtB (K3U27_12755): monofunctional glycosyltransferase [K04478; EC 2.4.99.28]
pbp4 (K3U27_00915): serine-type D-Ala-D-Ala carboxypeptidase (penicillin-binding protein 5/6) [K07258; EC 3.4.16.4]
K3U27_12595: M15 family metallopeptidase [K07260; EC 3.4.17.14]

Name of this pathway: Peptidoglycan biosynthesis - Staphylococcus gallinarum
KEGG pathway sgai00550
Class: Metabolism > Glycan biosynthesis and metabolism
